Pathway: Glyoxylate and dicarboxylate metabolism - Thioflavicoccus mobilis
KEGG pathway tmb00630
Organism: Thioflavicoccus mobilis (Prokaryotes > Bacteria > other Gammaproteobacteria > Thioflavicoccus)
Genes are placed on KEGG's reference pathway by orthology. The organism may not use every step.
Class: Metabolism > Carbohydrate metabolism

Glyoxylate cycle (module M00012, partly present)
1) Acetyl-CoA + Oxaloacetate <=> Citrate. Citrate + CoA <=> Acetyl-CoA + H2O + Oxaloacetate (R00351, EC 2.3.3.1). Catalysed by citrate synthase: Thimo_0081.
2) Citrate <=> cis-Aconitate. Citrate <=> cis-Aconitate + H2O (R01325, EC 4.2.1.3). Catalysed by aconitate hydratase: Thimo_0243, Thimo_1469.
3) cis-Aconitate <=> Isocitrate. Isocitrate <=> cis-Aconitate + H2O (R01900, EC 4.2.1.3). Catalysed by aconitate hydratase: Thimo_0243, Thimo_1469.
4) Isocitrate => Glyoxylate. Reaction R00479. No gene is listed for this step.
5) Acetyl-CoA + Glyoxylate <=> (S)-Malate. (S)-Malate + CoA <=> Acetyl-CoA + H2O + Glyoxylate (R00472, EC 2.3.3.9). Catalysed by malate synthase: Thimo_1054.
6) (S)-Malate <=> Oxaloacetate. (S)-Malate + NAD+ <=> Oxaloacetate + NADH + H+ (R00342, EC 1.1.1.37). Catalysed by malate dehydrogenase: Thimo_0239.

Further reactions
Acetyl-CoA => Acetoacetyl-CoA. 2 Acetyl-CoA <=> CoA + Acetoacetyl-CoA (R00238, EC 2.3.1.9). Catalysed by acetyl-CoA C-acetyltransferase: Thimo_1642.
Acetoacetyl-CoA => (R)-3-Hydroxybutanoyl-CoA. (R)-3-Hydroxybutanoyl-CoA + NADP+ <=> Acetoacetyl-CoA + NADPH + H+ (R01977, EC 1.1.1.36). Catalysed by acetoacetyl-CoA reductase: Thimo_1646, Thimo_2299.
D-Ribulose 1,5-bisphosphate => 2-Phosphoglycolate + 3-Phospho-D-glycerate. D-Ribulose 1,5-bisphosphate + Oxygen <=> 3-Phospho-D-glycerate + 2-Phosphoglycolate (R03140, EC 4.1.1.39). Catalysed by ribulose-bisphosphate carboxylase large chain: Thimo_3339, Thimo_0884, Thimo_2947, Thimo_0765; ribulose-bisphosphate carboxylase small chain: Thimo_2948, Thimo_0766.
2-Phosphoglycolate => Glycolate. 2-Phosphoglycolate + H2O <=> Glycolate + Orthophosphate (R01334, EC 3.1.3.18). Catalysed by phosphoglycolate phosphatase: Thimo_0533, Thimo_0537, Thimo_3651.
Glycolate + Oxygen <=> Glyoxylate + Hydrogen peroxide (R00475, EC 1.1.3.15). Catalysed by glycolate dehydrogenase FAD-linked subunit: Thimo_1919; glycolate dehydrogenase FAD-binding subunit: Thimo_1920; glycolate dehydrogenase iron-sulfur subunit: Thimo_1921, Thimo_1182.
Glyoxylate + L-Glutamate => 2-Oxoglutarate + Glycine. Glycine + 2-Oxoglutarate <=> Glyoxylate + L-Glutamate (R00372, EC 2.6.1.44). Catalysed by alanine-glyoxylate transaminase / serine-glyoxylate transaminase / serine-pyruvate transaminase: Thimo_2218.
Glyoxylate => Glycine. L-Alanine + Glyoxylate <=> Pyruvate + Glycine (R00369, EC 2.6.1.44). Catalysed by alanine-glyoxylate transaminase / serine-glyoxylate transaminase / serine-pyruvate transaminase: Thimo_2218.
Glycine => L-Serine. 5,10-Methylenetetrahydrofolate + Glycine + H2O <=> Tetrahydrofolate + L-Serine (R00945, EC 2.1.2.1). Catalysed by glycine hydroxymethyltransferase: Thimo_0342.
L-Serine + Glyoxylate <=> Hydroxypyruvate + Glycine (R00588, EC 2.6.1.45). Catalysed by alanine-glyoxylate transaminase / serine-glyoxylate transaminase / serine-pyruvate transaminase: Thimo_2218.
Hydroxypyruvate => D-Glycerate. D-Glycerate + NAD+ <=> Hydroxypyruvate + NADH + H+ (R01388, EC 1.1.1.29). Catalysed by glycerate dehydrogenase: Thimo_0304.
Glycine => Ammonia. Glycine + Tetrahydrofolate + NAD+ <=> 5,10-Methylenetetrahydrofolate + Ammonia + CO2 + NADH + H+ (R01221, EC 1.4.1.27). Catalysed by glycine cleavage system P protein (glycine dehydrogenase) subunit 1: Thimo_1679; glycine cleavage system P protein (glycine dehydrogenase) subunit 2: Thimo_1681; dihydrolipoyl dehydrogenase: Thimo_1085; glycine cleavage system T protein (aminomethyltransferase): Thimo_1677; glycine cleavage system H protein: Thimo_1678.
Glycolate => Glyoxylate. Glycolate + Acceptor <=> Glyoxylate + Reduced acceptor (R00476, EC 1.1.99.14). Catalysed by glycolate dehydrogenase FAD-linked subunit: Thimo_1919; glycolate dehydrogenase FAD-binding subunit: Thimo_1920; glycolate dehydrogenase iron-sulfur subunit: Thimo_1921, Thimo_1182.
Glycolate <=> Glyoxylate. Glycolate + NAD+ <=> Glyoxylate + NADH + H+ (R00717, EC 1.1.1.29). Catalysed by glycerate dehydrogenase: Thimo_0304.
L-Glutamate => L-Glutamine. ATP + L-Glutamate + Ammonia <=> ADP + Orthophosphate + L-Glutamine (R00253, EC 6.3.1.2). Catalysed by glutamine synthetase: Thimo_3682.
L-Glutamine + 2-Oxoglutarate => L-Glutamate. 2 L-Glutamate + 2 Oxidized ferredoxin <=> L-Glutamine + 2-Oxoglutarate + 2 Reduced ferredoxin + 2 H+ (R00021, EC 1.4.7.1). Catalysed by glutamate synthase (ferredoxin): Thimo_0090.
D-Glycerate => 2-Phospho-D-glycerate. D-Glycerate + ATP <=> 2-Phospho-D-glycerate + ADP (R08572, EC 2.7.1.165). Catalysed by glycerate 2-kinase: Thimo_2012.
Acetate => Acetyl-CoA. ATP + Acetate + CoA <=> AMP + Diphosphate + Acetyl-CoA (R00235, EC 6.2.1.1). Catalysed by acetyl-CoA synthetase: Thimo_1052.

Modules complete in this genome
Glycine cleavage system (M00621)
